Organism: Aspergillus flavus NRRL3357. Proteins placed by automatic annotation (unreviewed entries).

Sub-pathway: sulfite from sulfate
Step 1 of 3: sulfate adenylyltransferase (EC 2.7.7.4); adenylyl-sulfate kinase (EC 2.7.1.25). Genes: MET3 (F9C07_1807281, A0A7U2N333)
  sulfate + ATP + H(+) = adenosine 5'-phosphosulfate + diphosphate [RHEA:18133]
  adenosine 5'-phosphosulfate + ATP = 3'-phosphoadenylyl sulfate + ADP + H(+) [RHEA:24152]
Step 2 of 3: adenylyl-sulfate kinase (EC 2.7.1.25). Genes: F9C07_8303 (A0A7U2R2M9)
  adenosine 5'-phosphosulfate + ATP = 3'-phosphoadenylyl sulfate + ADP + H(+) [RHEA:24152]

Pathway: hydrogen sulfide biosynthesis (sulfur metabolism) in Aspergillus flavus NRRL3357.
